# RNA biosynthesis > transcriptional regulation > Homeobox  transcription factor superfamily > transcription factor (PINTOX)

Organism: Petunia axillaris
Source: MapMan bin assignment (PLAZA 5.0)

Genes assigned to this bin (1):
- Peaxi162Scf00073g01120

Identifier: 15.5.3.10
Parent bin: RNA biosynthesis > transcriptional regulation > Homeobox  transcription factor superfamily
